Pathway: Starch and sucrose metabolism - Mercenaria mercenaria (northern quahog)
KEGG pathway mmer00500
Organism: Mercenaria mercenaria (northern quahog) (Eukaryotes > Animals > other Protostomes > Mollusks)
Projected from a reference pathway through KEGG orthologs, so not all of it need apply to this organism.
Class: Metabolism > Carbohydrate metabolism

[Glycogen degradation, glycogen => glucose-6P (module M00855, complete in this genome)]
1. Starch => D-Glucose 1-phosphate. Starch + Orthophosphate <=> Amylose + D-Glucose 1-phosphate (R02111, EC 2.4.1.1). Catalysed by glycogen phosphorylase: 123545155; glycogen debranching enzyme: 123525931.
2. D-Glucose 1-phosphate <=> D-Glucose 6-phosphate (R08639, EC 5.4.2.2). Catalysed by phosphoglucomutase: 123525202.

[Further reactions]
* Amylose <=> Starch (R02110, EC 2.4.1.18). Catalysed by 1,4-alpha-glucan branching enzyme: 123537494.
* D-Glucose 1-phosphate => UDP-glucose. UTP + D-Glucose 1-phosphate <=> Diphosphate + UDP-glucose (R00289, EC 2.7.7.9). Catalysed by UTP--glucose-1-phosphate uridylyltransferase: 123532889.
* D-Glucose => D-Glucose 6-phosphate. ATP + D-Glucose <=> ADP + D-Glucose 6-phosphate (R00299, EC 2.7.1.1). Catalysed by hexokinase: 123547087, 123550918.
* D-Glucose 6-phosphate => D-Glucose. D-Glucose 6-phosphate + H2O <=> D-Glucose + Orthophosphate (R00303, EC 3.1.3.9). Catalysed by glucose-6-phosphatase: 123561479.
* alpha,alpha-Trehalose => D-Glucose. alpha,alpha-Trehalose + H2O <=> 2 D-Glucose (R00010, EC 3.2.1.28). Catalysed by alpha,alpha-trehalase: 123555733.
* D-Glucose 6-phosphate <=> D-Fructose 6-phosphate (R00771, EC 5.3.1.9). Catalysed by glucose-6-phosphate isomerase: 123549257.
* Cellobiose => D-Glucose. Cellobiose + H2O <=> 2 D-Glucose (R00306, EC 3.2.1.21). Catalysed by beta-glucosidase: 123552173, 123552447, 123552448, 123552449.
* Cellulose => Cellodextrin. Cellulose + H2O <=> Cellulose + Cellodextrin (R11307, EC 3.2.1.4). Catalysed by endoglucanase: 123526758, 123528279.
* Cellodextrin => Cellobiose + D-Glucose. Cellodextrin + (n-2) H2O <=> (n-2) D-Glucose + Cellobiose (R02887, EC 3.2.1.21). Catalysed by beta-glucosidase: 123552173, 123552447, 123552448, 123552449.
* Cellodextrin <=> Cellobiose (R11308, EC 3.2.1.4). Catalysed by endoglucanase: 123526758, 123528279.
* Starch => D-Glucose. Starch + H2O <=> D-Glucose + Starch (R01790, EC 3.2.1.3). Catalysed by maltase-glucoamylase: 123524600.
* Starch <=> Dextrin + Maltose (R02112, EC 3.2.1.1). Catalysed by alpha-amylase: 123540265.
* Maltose => D-Glucose. Maltose + H2O <=> 2 D-Glucose (R00028, EC 3.2.1.20). Catalysed by maltase-glucoamylase: 123524600; lysosomal alpha-glucosidase: 123564304, 123564789.
* Dextrin => D-Glucose. Dextrin + H2O <=> D-Glucose + Dextrin (R01791, EC 3.2.1.3). Catalysed by maltase-glucoamylase: 123524600.
* Maltodextrin => Maltose. Maltodextrin + H2O <=> Maltose (R11262, EC 3.2.1.1). Catalysed by alpha-amylase: 123540265.
* Sucrose => D-Glucose + D-Fructose. Sucrose + H2O <=> D-Fructose + D-Glucose (R00801, EC 3.2.1.20). Catalysed by maltase-glucoamylase: 123524600; lysosomal alpha-glucosidase: 123564304, 123564789.
* D-Fructose => D-Fructose 6-phosphate. ATP + D-Fructose <=> ADP + D-Fructose 6-phosphate (R00760, EC 2.7.1.1). Catalysed by hexokinase: 123547087, 123550918.
* beta-D-Glucoside => D-Glucose. beta-D-Glucoside + H2O <=> D-Glucose + ROH (R03527, EC 3.2.1.21). Catalysed by beta-glucosidase: 123552173, 123552447, 123552448, 123552449.

[Other genes on the map]
* 123558018: phosphoglucomutase / phosphopentomutase [K15779; EC 5.4.2.2, 5.4.2.7]

[Modules complete in this genome]
* Glycogen degradation, glycogen => glucose-6P (M00855)
